DYRK2
Organism: Homo sapiens

Predicted complexes listed under this subunit:
RTN2, RTN1, DYRK2 [hu.MAP2]
CYB5R3, RTN1, DYRK2 [hu.MAP3]
RTN1, DYRK2 [hu.MAP2, hu.MAP3]